Peptidoglycan biosynthesis in Methylocella silvestris BL2

Class: Cell wall biogenesis. Proteins placed by automatic annotation (unreviewed entries).

Member: UDP-N-acetylmuramate dehydrogenase (EC 1.3.1.98). Genes: murB (Msil_3489, B8ETM6)
  UDP-N-acetyl-alpha-D-muramate + NADP(+) = UDP-N-acetyl-3-O-(1-carboxyvinyl)-alpha-D-glucosamine + NADPH + H(+) [RHEA:12248]
Member: glutamate racemase (EC 5.1.1.3). Genes: murI (Msil_0396, B8EQU9)
  L-glutamate = D-glutamate [RHEA:12813]
Member: UDP-N-acetylmuramoyl-L-alanine--D-glutamate ligase (EC 6.3.2.9). Genes: murD (Msil_3483, B8ETM0)
  UDP-N-acetyl-alpha-D-muramoyl-L-alanine + D-glutamate + ATP = UDP-N-acetyl-alpha-D-muramoyl-L-alanyl-D-glutamate + ADP + phosphate + H(+) [RHEA:16429]
Member: UDP-N-acetylmuramoyl-L-alanyl-D-glutamate--2,6-diaminopimelate ligase (EC 6.3.2.13). Genes: murE (Msil_3480, B8ETL7)
  UDP-N-acetyl-alpha-D-muramoyl-L-alanyl-D-glutamate + meso-2,6-diaminopimelate + ATP = UDP-N-acetyl-alpha-D-muramoyl-L-alanyl-gamma-D-glutamyl-meso-2,6-diaminopimelate + ADP + phosphate + H(+) [RHEA:23676]
Member: peptidoglycan glycosyltransferase (EC 2.4.99.28). Genes: Msil_3703 (B8EJ95), Msil_1662 (B8EK70), Msil_0242 (B8ENY4), Msil_0727 (B8EPB0), mtgA (Msil_0819, B8ER44)
  [GlcNAc-(1->4)-Mur2Ac(oyl-L-Ala-gamma-D-Glu-L-Lys-D-Ala-D-Ala)](n)-di-trans,octa-cis-undecaprenyl diphosphate + beta-D-GlcNAc-(1->4)-Mur2Ac(oyl-L-Ala-gamma-D-Glu-L-Lys-D-Ala-D-Ala)-di-trans,octa-cis-undecaprenyl diphosphate = [GlcNAc-(1->4)-Mur2Ac(oyl-L-Ala-gamma-D-Glu-L-Lys-D-Ala-D-Ala)](n+1)-di-trans,octa-cis-undecaprenyl diphosphate + di-trans,octa-cis-undecaprenyl diphosphate + H(+) [RHEA:23708]
Member: UDP-N-acetylmuramoyl-tripeptide--D-alanyl-D-alanine ligase (EC 6.3.2.10). Genes: murF (Msil_3481, B8ETL8)
  D-alanyl-D-alanine + UDP-N-acetyl-alpha-D-muramoyl-L-alanyl-gamma-D-glutamyl-meso-2,6-diaminopimelate + ATP = UDP-N-acetyl-alpha-D-muramoyl-L-alanyl-gamma-D-glutamyl-meso-2,6-diaminopimeloyl-D-alanyl-D-alanine + ADP + phosphate + H(+) [RHEA:28374]
Member: undecaprenyldiphospho-muramoylpentapeptide beta-N-acetylglucosaminyltransferase (EC 2.4.1.227). Genes: murG (Msil_3487, B8ETM4)
  di-trans,octa-cis-undecaprenyl diphospho-N-acetyl-alpha-D-muramoyl-L-alanyl-D-glutamyl-meso-2,6-diaminopimeloyl-D-alanyl-D-alanine + UDP-N-acetyl-alpha-D-glucosamine = di-trans,octa-cis-undecaprenyl diphospho-[N-acetyl-alpha-D-glucosaminyl-(1->4)]-N-acetyl-alpha-D-muramoyl-L-alanyl-D-glutamyl-meso-2,6-diaminopimeloyl-D-alanyl-D-alanine + UDP + H(+) [RHEA:31227]
Other members. Genes: Msil_2290 (B8EIA3), Msil_3032 (B8EKR4), Msil_0544 (B8ELC7), Msil_1053 (B8ELM8), Msil_1788 (B8ELV3), Msil_2492 (B8EM31), Msil_3169 (B8EME9), Msil_3870 (B8EMS3), Msil_3872 (B8EMS5), Msil_3879 (B8EMT2), Msil_0166 (B8EN12), Msil_1225 (B8EPI9), Msil_2580 (B8EQ13), murJ (Msil_0372, B8EQS7), Msil_2112 (B8ERJ9)
